N-acetylneuraminate degradation in Microbacterium foliorum

Class: Amino-sugar metabolism. Proteins placed by automatic annotation (unreviewed entries).

Sub-pathway: D-fructose 6-phosphate from N-acetylneuraminate
Step 5 of 5: glucosamine-6-phosphate deaminase (EC 3.5.99.6). Genes: nagB (RN50_00731, A0A0F0KU00)
  alpha-D-glucosamine 6-phosphate + H2O = beta-D-fructose 6-phosphate + NH4(+) [RHEA:12172]
